Galactose metabolism in Pseudofrankia inefficax

Class: Carbohydrate metabolism. Proteins placed by automatic annotation (unreviewed entries).

Member: UDP-glucose--hexose-1-phosphate uridylyltransferase (EC 2.7.7.12). Genes: FraEuI1c_5651 (E3IUF0), FraEuI1c_2064 (E3IWD1), FraEuI1c_3449 (E3IY03)
  alpha-D-galactose 1-phosphate + UDP-alpha-D-glucose = alpha-D-glucose 1-phosphate + UDP-alpha-D-galactose [RHEA:13989]
Member: UDP-glucose 4-epimerase (EC 5.1.3.2). Genes: FraEuI1c_0706 (E3ITM7), FraEuI1c_0591 (E3JCH3)
  UDP-alpha-D-glucose = UDP-alpha-D-galactose [RHEA:22168]
